A KEGG organism pathway
Organism: Paenarthrobacter aurescens (Prokaryotes > Bacteria > Actinomycetota > Paenarthrobacter)
Projected from a reference pathway through KEGG orthologs, so not all of it need apply to this organism.

Reaction sequence 1 (genes listed for only part of it):
Step 1: Pyruvate => (R)-2-Methylmalate. Reaction R07399. No gene is listed for this step.
Step 2: (R)-2-Methylmalate <=> 2-Methylmaleate. (R)-2-Methylmalate <=> 2-Methylmaleate + H2O (R03896, EC 4.2.1.35). Catalysed by 3-isopropylmalate/(R)-2-methylmalate dehydratase large subunit: leuC (AAur_2486); 3-isopropylmalate/(R)-2-methylmalate dehydratase small subunit: leuD (AAur_2485).
Step 3: 2-Methylmaleate <=> D-erythro-3-Methylmalate. 2-Methylmaleate + H2O <=> D-erythro-3-Methylmalate (R03898, EC 4.2.1.35). Catalysed by 3-isopropylmalate/(R)-2-methylmalate dehydratase large subunit: leuC; 3-isopropylmalate/(R)-2-methylmalate dehydratase small subunit: leuD.
Step 4: D-erythro-3-Methylmalate <=> 2-Oxobutanoate. 2-Oxobutanoate + CO2 + NADH + H+ <=> D-erythro-3-Methylmalate + NAD+ (R00994, EC 1.1.1.85). Catalysed by 3-isopropylmalate dehydrogenase: leuB (AAur_2498).

Further reactions:
  Pyruvate => Parapyruvate. Parapyruvate <=> 2 Pyruvate (R00008, EC 4.1.3.17). Catalysed by 4-hydroxy-4-methyl-2-oxoglutarate aldolase: AAur_0740, AAur_3908.
  Pyruvate => (S)-2-Acetolactate. (S)-2-Acetolactate + CO2 <=> 2 Pyruvate (R00226, EC 2.2.1.6). Catalysed by acetolactate synthase I/II/III large subunit: AAur_0745, AAur_1059, AAur_1932, ilvB (AAur_2509); acetolactate synthase I/III small subunit: ilvN (AAur_2508).
  Itaconate <=> Itaconyl-CoA. ATP + Itaconate + CoA <=> ADP + Orthophosphate + Itaconyl-CoA (R02404, EC 6.2.1.5). Catalysed by succinyl-CoA synthetase alpha subunit: sucD (AAur_1045); succinyl-CoA synthetase beta subunit: sucC (AAur_1044).

Compounds on the reference map, across all species:
Pyruvate; Acetyl-CoA; L-Glutamate; 2-Oxoglutarate; Acetate; Glyoxylate; Propanoyl-CoA; 2-Oxobutanoate; cis-Aconitate; Itaconate; Itaconyl-CoA; 4-Methylene-L-glutamate; (R)-Acetoin; (3S)-Citramalyl-CoA; 4-Methylene-L-glutamine; Mesaconate; 2-Methylmaleate; trans-Aconitate; (R)-2-Methylmalate; (S)-2-Methylmalate; 2-Hydroxyglutarate; Propanoyl phosphate; L-threo-3-Methylaspartate; (S)-2-Acetolactate; L-erythro-3-Methylmalyl-CoA; 2-Methylfumaryl-CoA; L-threo-3-Methylmalate; Methyloxaloacetate; D-threo-3-Methylmalate; D-erythro-3-Methylmalate; Parapyruvate; 4-Hydroxy-4-methylglutamate; 4-Methylene-2-oxoglutarate; 4-Methyl-L-glutamate; 2-Hydroxyparaconate

Name of this pathway: C5-Branched dibasic acid metabolism - Paenarthrobacter aurescens
KEGG pathway aau00660
Class: Metabolism > Carbohydrate metabolism

Related pathways:
  Glycolysis / Gluconeogenesis; Citrate cycle (TCA cycle); Alanine, aspartate and glutamate metabolism; Valine, leucine and isoleucine biosynthesis; Pyruvate metabolism; Propanoate metabolism; Nicotinate and nicotinamide metabolism
